MapMan bin: DNA damage response > interstrand crosslink (ICL) repair
Species: Ceratophyllum demersum
Database: MapMan bin assignment (PLAZA 5.0)
Identifier: 14.8
Parent bin: DNA damage response
Child terms with annotated genes: DNA damage response > interstrand crosslink (ICL) repair > repair factor (SNM) (1)

DNA damage response > interstrand crosslink (ICL) repair > repair factor (SNM) (1):
CDE09G1395
